MapMan bin: Carbohydrate metabolism > nucleotide sugar biosynthesis > UDP-N-acetylglucosamine biosynthesis > de novo biosynthesis > glucosamine 6-phosphate N-acetyltransferase
Species: Carpinus fangiana
Database: MapMan bin assignment (PLAZA 5.0)
Identifier: 3.13.9.1.2
Parent bin: Carbohydrate metabolism > nucleotide sugar biosynthesis > UDP-N-acetylglucosamine biosynthesis > de novo biosynthesis

Genes assigned to this bin (1):
- Cfa016607
